MapMan bin: Coenzyme metabolism > molybdenum cofactor biosynthesis > molybdopterin biosynthesis > molybdopterin synthase complex > catalytic component CNX6
Species: Chenopodium quinoa
Database: MapMan bin assignment (MapMan store resource 546)
Identifier: 7.1.2.2.1
Parent bin: Coenzyme metabolism > molybdenum cofactor biosynthesis > molybdopterin biosynthesis > molybdopterin synthase complex

Genes assigned to this bin (2):
- aur62000226-ra
- aur62006572-ra
